Organism: Oryza sativa japonica
Source: OryzaCyc PMN 17 (computationally predicted pathway/genome database)

Reactions in order:
1. α-linolenate + dioxygen => 9(S)-HpOTre (EC 1.13.11.58)
   enzyme: 9-lipoxygenase, encoded by r9-LOX1 (Os03g0699700); evidence: PMID 12452441, 14634153. Note: General Background Lipoxygenases (LOX) are nonheme iron-containing enzymes that catalyze the dioxygenation of fatty acids with a 1,4-pentadiene structure and are ubiquitous among eukaryotes. In plants, LOX enzymes are known to insert oxygen at position C-9 (9-LOX) or position C-13 (13-LOX) (counting from the carboxylate group) of linoleate and α-linolenate, the most abundant fatty acids in plant membrane lipids. In most, if not all, of the plant species studied so far lipoxygenases are encoded by gene families [PMID 12452441]. In several plants, suh as soybeans, there are three major lipoxygenase isoforms, which were named LOX1, LOX2 and LOX3. The oxygen is inserted into one of the carbons that participate in the cis double bonds of the substrate. During the process that bond is moved to a neighboring carbon and changes to a trans configuration. So, for example, linoleate ((9Z,12Z)-octadeca-9,12-dienoate) becomes 9(S)-hydroperoxy-10(E),12(Z)-octadecadienoate via 9-LOX activity, and (9Z,11E)-(13S)-13-hydroperoxyoctadeca-9,11-dienoate via 13-LOX activity. About This Enzyme A cDNA was isolated from rice seeds, which encodes a 9-lipoxygenase (9-LOX). The recombinant protein has equal activity towards linoleic acid and linolenic acid, and the activity is specifically a 9-LOX. Its 13-LOX activity is only 4% of the total LOX activity [PMID 14634153].
2. 9(S)-HpOTre => (3Z,6Z)-nonadienal + 9-oxononanoate (EC 4.2.1)
   enzyme: 9/13-hydroperoxide lyase, encoded by OsHPL2 (Os02g0218700). Note: Please note: The subspecies of rice associated with this enzyme was not recorded when it was originally curated.
   enzyme: 9/13-hydroperoxide lyase, encoded by OsHPL1 (Os02g0110200)
3. linoleate + dioxygen => (9S)-HPODE (EC 1.13.11.58)
   enzyme: 9-lipoxygenase, encoded by r9-LOX1 (Os03g0699700); evidence: PMID 12452441, 14634153. Note: General Background Lipoxygenases (LOX) are nonheme iron-containing enzymes that catalyze the dioxygenation of fatty acids with a 1,4-pentadiene structure and are ubiquitous among eukaryotes. In plants, LOX enzymes are known to insert oxygen at position C-9 (9-LOX) or position C-13 (13-LOX) (counting from the carboxylate group) of linoleate and α-linolenate, the most abundant fatty acids in plant membrane lipids. In most, if not all, of the plant species studied so far lipoxygenases are encoded by gene families [PMID 12452441]. In several plants, suh as soybeans, there are three major lipoxygenase isoforms, which were named LOX1, LOX2 and LOX3. The oxygen is inserted into one of the carbons that participate in the cis double bonds of the substrate. During the process that bond is moved to a neighboring carbon and changes to a trans configuration. So, for example, linoleate ((9Z,12Z)-octadeca-9,12-dienoate) becomes 9(S)-hydroperoxy-10(E),12(Z)-octadecadienoate via 9-LOX activity, and (9Z,11E)-(13S)-13-hydroperoxyoctadeca-9,11-dienoate via 13-LOX activity. About This Enzyme A cDNA was isolated from rice seeds, which encodes a 9-lipoxygenase (9-LOX). The recombinant protein has equal activity towards linoleic acid and linolenic acid, and the activity is specifically a 9-LOX. Its 13-LOX activity is only 4% of the total LOX activity [PMID 14634153].
   enzyme: linoleate 9S-lipoxygenase, encoded by Os06g0135460, Os03g0738600, Os03g0700400, Os12g0559200, Os11g0575600, Os05g0355800, Os05g0304600
4. (9S)-HPODE => (3Z)-nonenal + 9-oxononanoate (EC 4.2.1)
   enzyme: 9/13-hydroperoxide lyase, encoded by OsHPL2 (Os02g0218700). Note: Please note: The subspecies of rice associated with this enzyme was not recorded when it was originally curated.
   enzyme: 9/13-hydroperoxide lyase, encoded by OsHPL1 (Os02g0110200)

Genes (10): r9-LOX1, OsHPL2, OsHPL1, Os06g0135460, Os03g0738600, Os03g0700400, Os12g0559200, Os11g0575600, Os05g0355800, Os05g0304600

This is the pathway 9-lipoxygenase and 9-hydroperoxide lyase pathway

Identifier: PWY-5408
Pathway class: Fatty Acid Derivative Biosynthesis
Linked pathways: α-linolenate -> α-linolenate biosynthesis I (plants and red algae)
References: PMID 16116284, 12452441

Summary:
Supporting evidence for this pathway in Oryza sativa Japonica Group: Enzyme(s) that catalyzes one or more of the key reactions in this pathway were predicted in Oryza sativa Japonica Group. Summary from MetaCyc: Lipoxygenases (LOX) are nonheme iron-containing enzymes that catalyze the dioxygenation of fatty acids with a 1,4-pentadiene structure, generating hydroperoxy fatty acids. The enzymes are ubiquitous among eukaryotes. In plants, LOX enzymes are known to insert oxygen at position C-9 (9-LOX) (EC 1.13.11.58) or position C-13 (EC 1.13.11.12) of linoleate and α-linolenate, the most abundant fatty acids in plant membrane lipids [PMID 12452441]. The oxygen is inserted into one of the carbons that participate in the cis double bonds of the substrate. During the process that bond is moved to a neighboring carbon and changes to a trans configuration. So, for example, linoleate ((9Z,12Z)-octadeca-9,12-dienoate) becomes (9S)-HPODE (9(S)-hydroperoxy-10(E),12(Z)-octadecadienoate) via 9-LOX activity, and (13S)-HPODE via 13-LOX activity (see traumatin and (Z)-3-hexen-1-yl acetate biosynthesis). In plants, most reported LOXs are 13-LOXs, which catalyze the first reaction in jasmonic acid biosynthesis. The hydroperoxide intermediates can be converted to aldehydes and oxoacids by hydroperoxide lyases (HPL). HPLs are divided into two groups, 9-HPL and 13-HPL, depending on their substrate preferences, either being 9-hydroperoxides, or 13-hydroperoxides. The aldehydes produced by 9-HPL are known as defense compounds, as well as imparting special flavors. For example, (2E)-nonenal gives the cardboard flavor of aged beer, and the off-flavor of aged milled rice. 9-HPL activity has only been reported from a few plant species including rice and cucumber.
